Gluconeogenesis in Lonchura striata

Class: Carbohydrate biosynthesis. Proteins placed by automatic annotation (unreviewed entries).

Member: phosphoenolpyruvate carboxykinase (GTP) (EC 4.1.1.32). Genes: PCK1 (RLOC_00012855, A0A218V050)
  oxaloacetate + GTP = phosphoenolpyruvate + GDP + CO2 [RHEA:10388]
  L-seryl-[protein] + GTP = O-phospho-L-seryl-[protein] + GDP + H(+) [RHEA:64020]
Member: fructose-bisphosphatase (EC 3.1.3.11). Genes: FBP1 (RLOC_00002057, A0A218UPE5), FBP2 (RLOC_00002056, A0A218UPX1)
  beta-D-fructose 1,6-bisphosphate + H2O = beta-D-fructose 6-phosphate + phosphate [RHEA:11064]
Member: triose-phosphate isomerase (EC 5.3.1.1); methylglyoxal synthase (EC 4.2.3.3). Genes: TPI1 (RLOC_00012001, A0A218VD68)
  D-glyceraldehyde 3-phosphate = dihydroxyacetone phosphate [RHEA:18585]
  dihydroxyacetone phosphate = methylglyoxal + phosphate [RHEA:17937]
Other members. Genes: G6PC3 (RLOC_00004629, A0A218UHE2)
